Organism: Kribbella capetownensis. Proteins placed by automatic annotation (unreviewed entries).

Sub-pathway: 2-oxobutanoate from L-threonine
Step 1 of 1: threonine ammonia-lyase (EC 4.3.1.19). Genes: ilvA (E0H75_02900, A0A4R0K4J1)
  L-threonine = 2-oxobutanoate + NH4(+) [RHEA:22108]

Sub-pathway: 2-oxobutanoate from pyruvate
Step 1 of 3: (R)-citramalate synthase (EC 2.3.3.21). Genes: E0H75_34120 (A0A4V2M6Q9)
  pyruvate + acetyl-CoA + H2O = (3R)-citramalate + CoA + H(+) [RHEA:19045]

Sub-pathway: L-isoleucine from 2-oxobutanoate
Step 1 of 4: acetolactate synthase (EC 2.2.1.6). Genes: E0H75_34170 (A0A4R0JD14), ilvN (E0H75_34165, A0A4R0JEZ6)
  2 pyruvate + H(+) = (2S)-2-acetolactate + CO2 [RHEA:25249]
Step 2 of 4: ketol-acid reductoisomerase (NADP(+)) (EC 1.1.1.86); ketol-acid reductoisomerase [NAD(P)(+)] (EC 1.1.1.383). Genes: ilvC (E0H75_34160, A0A4R0JJ75)
  (2R)-2,3-dihydroxy-3-methylbutanoate + NADP(+) = (2S)-2-acetolactate + NADPH + H(+) [RHEA:22068]
  (2R,3R)-2,3-dihydroxy-3-methylpentanoate + NADP(+) = (S)-2-ethyl-2-hydroxy-3-oxobutanoate + NADPH + H(+) [RHEA:13493]
Step 3 of 4: dihydroxy-acid dehydratase (EC 4.2.1.9). Genes: ilvD (E0H75_17405, A0A4R0JRR3), ilvD (E0H75_34175, A0A4V2M6Q3)
  (2R,3R)-2,3-dihydroxy-3-methylpentanoate = (S)-3-methyl-2-oxopentanoate + H2O [RHEA:27694]
  (2R)-2,3-dihydroxy-3-methylbutanoate = 3-methyl-2-oxobutanoate + H2O [RHEA:24809]
Step 4 of 4: branched-chain-amino-acid transaminase (EC 2.6.1.42). Genes: E0H75_34135 (A0A4R0JRD4)
  L-leucine + 2-oxoglutarate = 4-methyl-2-oxopentanoate + L-glutamate [RHEA:18321]
  L-valine + 2-oxoglutarate = 3-methyl-2-oxobutanoate + L-glutamate [RHEA:24813]
  L-isoleucine + 2-oxoglutarate = (S)-3-methyl-2-oxopentanoate + L-glutamate [RHEA:24801]
Step 4 of 4: branched-chain-amino-acid transaminase (EC 2.6.1.42). Genes: E0H75_26020 (A0A4R0JIK9)
  L-isoleucine + 2-oxoglutarate = (S)-3-methyl-2-oxopentanoate + L-glutamate [RHEA:24801]
  L-valine + 2-oxoglutarate = 3-methyl-2-oxobutanoate + L-glutamate [RHEA:24813]
  L-leucine + 2-oxoglutarate = 4-methyl-2-oxopentanoate + L-glutamate [RHEA:18321]

Not placed at a step:
Other members. Genes: E0H75_10190 (A0A4R0K7X6)

Pathway: L-isoleucine biosynthesis (amino-acid biosynthesis) in Kribbella capetownensis.
